Riboflavin biosynthesis in Solilutibacter silvestris

Class: Cofactor biosynthesis. Proteins placed by automatic annotation (unreviewed entries).

Sub-pathway: 2-hydroxy-3-oxobutyl phosphate from D-ribulose 5-phosphate
Step 1 of 1: 3,4-dihydroxy-2-butanone-4-phosphate synthase (EC 4.1.99.12). Genes: ribB (Lysil_0895, A0A2K1Q2J5)
  D-ribulose 5-phosphate = (2S)-2-hydroxy-3-oxobutyl phosphate + formate + H(+) [RHEA:18457]

Sub-pathway: 5-amino-6-(D-ribitylamino)uracil from GTP
Step 2 of 4: diaminohydroxyphosphoribosylaminopyrimidine deaminase (EC 3.5.4.26); 5-amino-6-(5-phosphoribosylamino)uracil reductase (EC 1.1.1.193). Genes: Lysil_0892 (A0A2K1Q2K5)
  2,5-diamino-6-hydroxy-4-(5-phosphoribosylamino)-pyrimidine + H2O + H(+) = 5-amino-6-(5-phospho-D-ribosylamino)uracil + NH4(+) [RHEA:21868]
  5-amino-6-(5-phospho-D-ribitylamino)uracil + NADP(+) = 5-amino-6-(5-phospho-D-ribosylamino)uracil + NADPH + H(+) [RHEA:17845]

Sub-pathway: riboflavin from 2-hydroxy-3-oxobutyl phosphate and 5-amino-6-(D-ribitylamino)uracil
Step 1 of 2: 6,7-dimethyl-8-ribityllumazine synthase (EC 2.5.1.78). Genes: ribH (Lysil_0896, A0A2K1Q2T4)
  (2S)-2-hydroxy-3-oxobutyl phosphate + 5-amino-6-(D-ribitylamino)uracil = 6,7-dimethyl-8-(1-D-ribityl)lumazine + phosphate + 2 H2O + H(+) [RHEA:26152]
